Amino acid metabolism > degradation > arginine > urease accessory protein activities > urease accessory protein (ureF)
Vanilla planifolia, MapMan bin assignment (PLAZA 5.0)

Identifier: 4.2.1.3.2
Parent bin: Amino acid metabolism > degradation > arginine > urease accessory protein activities

Genes assigned to this bin (1):
- HPP92_011765
